# Vitamin B6 metabolism - Legionella oakridgensis
KEGG pathway lok00750
Organism: Legionella oakridgensis (Prokaryotes > Bacteria > other Gammaproteobacteria > Legionella)
The steps and any description are KEGG's general ones. This genome's genes are matched to them by orthology.
Class: Metabolism > Metabolism of cofactors and vitamins

## Pyridoxal phosphate biosynthesis, erythrose-4P => pyridoxal-P (module M00124, partly present)
1. D-Erythrose 4-phosphate <=> 4-Phospho-D-erythronate. Reaction R01825. No gene is listed for this step.
2. 4-Phospho-D-erythronate <=> 2-Oxo-3-hydroxy-4-phosphobutanoate. 4-Phospho-D-erythronate + NAD+ <=> 2-Oxo-3-hydroxy-4-phosphobutanoate + NADH + H+ (R04210, EC 1.1.1.290). Catalysed by erythronate-4-phosphate dehydrogenase: Loa_02119.
3. 2-Oxo-3-hydroxy-4-phosphobutanoate <=> O-Phospho-4-hydroxy-L-threonine. O-Phospho-4-hydroxy-L-threonine + 2-Oxoglutarate <=> 2-Oxo-3-hydroxy-4-phosphobutanoate + L-Glutamate (R05085, EC 2.6.1.52). Catalysed by phosphoserine aminotransferase: serC (Loa_01795).
4. O-Phospho-4-hydroxy-L-threonine => 2-Amino-3-oxo-4-phosphonooxybutyrate. O-Phospho-4-hydroxy-L-threonine + NAD+ <=> 2-Amino-3-oxo-4-phosphonooxybutyrate + NADH + H+ (R05681, EC 1.1.1.262). Catalysed by 4-hydroxythreonine-4-phosphate dehydrogenase: Loa_00363.
5. 2-Amino-3-oxo-4-phosphonooxybutyrate => 3-Amino-2-oxopropyl phosphate. 2-Amino-3-oxo-4-phosphonooxybutyrate <=> 3-Amino-2-oxopropyl phosphate + CO2 (R07406, EC 1.1.1.262). Catalysed by 4-hydroxythreonine-4-phosphate dehydrogenase: Loa_00363.
6. 3-Amino-2-oxopropyl phosphate => Pyridoxine phosphate. 3-Amino-2-oxopropyl phosphate + 1-Deoxy-D-xylulose 5-phosphate <=> Pyridoxine phosphate + Orthophosphate + 2 H2O (R05838, EC 2.6.99.2). Catalysed by pyridoxine 5-phosphate synthase: pdxJ (Loa_01175).
7. Pyridoxine phosphate => Pyridoxal phosphate. Pyridoxine phosphate + Oxygen <=> Hydrogen peroxide + Pyridoxal phosphate (R00278, EC 1.4.3.5). Catalysed by pyridoxamine 5'-phosphate oxidase: Loa_02065, pdxH (Loa_00541).

## Further reactions
- Pyridoxine <=> Pyridoxal. Pyridoxine + Oxygen <=> Pyridoxal + Hydrogen peroxide (R01711, EC 1.4.3.5). Catalysed by pyridoxamine 5'-phosphate oxidase: Loa_02065, pdxH.
- Pyridoxamine phosphate => Pyridoxal phosphate. Pyridoxamine phosphate + H2O + Oxygen <=> Pyridoxal phosphate + Ammonia + Hydrogen peroxide (R00277, EC 1.4.3.5). Catalysed by pyridoxamine 5'-phosphate oxidase: Loa_02065, pdxH.
- Pyridoxamine <=> Pyridoxal. Pyridoxamine + H2O + Oxygen <=> Pyridoxal + Ammonia + Hydrogen peroxide (R01710, EC 1.4.3.5). Catalysed by pyridoxamine 5'-phosphate oxidase: Loa_02065, pdxH.
